Glutathione metabolism - Novosphingobium olei
KEGG pathway nol00480
Organism: Novosphingobium olei (Prokaryotes > Bacteria > Alphaproteobacteria > Novosphingobium)
Derived from the reference map by orthology, which does not show that the pathway is active here.
Only part of this genome's gene assignments is listed here.
Class: Metabolism > Metabolism of other amino acids

[Reactions]
gamma-L-Glutamyl-L-cysteine => Glutathione. ATP + gamma-L-Glutamyl-L-cysteine + Glycine <=> ADP + Orthophosphate + Glutathione (R00497, EC 6.3.2.3). Catalysed by glutathione synthase: gshB (NSDW_18620).
5-Oxoproline => L-Glutamate. ATP + 5-Oxoproline + 2 H2O <=> ADP + Orthophosphate + L-Glutamate (R00251, EC 3.5.2.9). Catalysed by 5-oxoprolinase (ATP-hydrolysing): NSDW_23520.
NADPH + Glutathione disulfide => NADP+ + Glutathione. 2 Glutathione + NADP+ <=> Glutathione disulfide + NADPH + H+ (R00115, EC 1.8.1.7). Catalysed by glutathione reductase (NADPH): gorA (NSDW_14890).
Cys-Gly => Glycine + L-Cysteine. Cys-Gly + H2O <=> L-Cysteine + Glycine (R00899, EC 3.4.11.2). Catalysed by aminopeptidase N: pepN (NSDW_36660).
R-S-Cysteinylglycine => S-Substituted L-cysteine + Glycine. R-S-Cysteinylglycine + H2O <=> S-Substituted L-cysteine + Glycine (R04951, EC 3.4.11.2). Catalysed by aminopeptidase N: pepN.
NADP+ => NADPH. beta-D-Glucose 6-phosphate + NADP+ <=> D-Glucono-1,5-lactone 6-phosphate + NADPH + H+ (R02736, EC 1.1.1.363, 1.1.1.49). Catalysed by glucose-6-phosphate 1-dehydrogenase: zwf (NSDW_16660).
